Organism: Caballeronia terrestris. Proteins placed by automatic annotation (unreviewed entries).

Member: lipid IVA 3-deoxy-D-manno-octulosonic acid transferase (EC 2.4.99.12). Genes: AWB67_02168 (A0A158HV99)
  lipid IVA (E. coli) + CMP-3-deoxy-beta-D-manno-octulosonate = alpha-Kdo-(2->6)-lipid IVA (E. coli) + CMP + H(+) [RHEA:28066]

Pathway: LPS core biosynthesis (bacterial outer membrane biogenesis) in Caballeronia terrestris.
